A KEGG organism pathway
Organism: Natrinema zhouii (Prokaryotes > Archaea > Methanobacteriota > Natrinema)
Derived from the reference map by orthology, which does not show that the pathway is active here.

## Reaction sequence 1
1) L-Serine => O-Acetyl-L-serine. L-Serine + Acetyl-CoA <=> O-Acetyl-L-serine + CoA (R00586, EC 2.3.1.30). Catalysed by serine O-acetyltransferase: cysE (HYG81_10730).
2) O-Acetyl-L-serine + Hydrogen sulfide => L-Cysteine. O-Acetyl-L-serine + Hydrogen sulfide <=> L-Cysteine + Acetate (R00897, EC 2.5.1.47). Catalysed by cysteine synthase: HYG81_14195, HYG81_15960.

## Further reactions
* Adenylyl sulfate => 3'-Phosphoadenylyl sulfate. ATP + Adenylyl sulfate <=> ADP + 3'-Phosphoadenylyl sulfate (R00509, EC 2.7.1.25). Catalysed by adenylylsulfate kinase: cysC (HYG81_22290).
* 3'-Phosphoadenylyl sulfate => Sulfite. Thioredoxin + 3'-Phosphoadenylyl sulfate <=> Thioredoxin disulfide + Sulfite + Adenosine 3',5'-bisphosphate (R02021, EC 1.8.4.8). Catalysed by phosphoadenosine phosphosulfate reductase: HYG81_22380, HYG81_00375.
* Thiosulfate => Tetrathionate. 2 Thiosulfate + Decylubiquinone <=> Tetrathionate + Decylubiquinol (R07177, EC 1.8.5.2). Catalysed by thiosulfate dehydrogenase (quinone) large subunit: HYG81_16370.
* Thiosulfate => Sulfate. Thiosulfate + 5 H2O + 8 Ferricytochrome c <=> 2 Sulfate + 8 Ferrocytochrome c + 10 H+ (R10151). Catalysed by S-sulfosulfanyl-L-cysteine sulfohydrolase: HYG81_20180, HYG81_25155.
* Methanethiol => Hydrogen sulfide. Methanethiol + Oxygen + H2O <=> Hydrogen sulfide + Formaldehyde + Hydrogen peroxide (R01851, EC 1.8.3.4). Catalysed by methanethiol oxidase: HYG81_09690.
* Thiosulfate => Sulfite. Thiosulfate + Cyanide ion <=> Sulfite + Thiocyanate (R01931, EC 2.8.1.1). Catalysed by thiosulfate/3-mercaptopyruvate sulfurtransferase: HYG81_11300, HYG81_11305, HYG81_25725; thiosulfate sulfurtransferase: HYG81_11375.
* L-Homoserine => O-Succinyl-L-homoserine. Succinyl-CoA + L-Homoserine <=> CoA + O-Succinyl-L-homoserine (R01777, EC 2.3.1.46). Catalysed by homoserine O-acetyltransferase/O-succinyltransferase: metX (HYG81_10160).

Name of this pathway: Sulfur metabolism - Natrinema zhouii
KEGG pathway nay00920
Class: Metabolism > Energy metabolism

Sulfur is an essential element for life and the metabolism of organic sulfur compounds plays an important role in the global sulfur cycle. Sulfur occurs in various oxidation states ranging from +6 in sulfate to -2 in sulfide (H2S). Sulfate reduction can occur in both an energy consuming assimilatory pathway and an energy producing dissimilatory pathway. The assimilatory pathway, which is found in a wide range of organisms, produces reduced sulfur compounds for the biosynthesis of S-containing amino acids and does not lead to direct excretion of sulfide. In the dissimilatory pathway, which is restricted to obligatory anaerobic bacterial and archaeal lineages, sulfate (or sulfur) is the terminal electron acceptor of the respiratory chain producing large quantities of inorganic sulfide. Both pathways start from the activation of sulfate by reaction with ATP to form adenylyl sulfate (APS). In the assimilatory pathway APS is converted to 3'-phosphoadenylyl sulfate (PAPS) and then reduced to sulfite, and sulfite is further reduced to sulfide by the assimilatory sulfite reductase. In the dissimilatory pathway APS is directly reduced to sulfite, and sulfite is further reduced to sulfide by the dissimilatory sulfite reductase. The capacity for oxidation of sulfur is quite widespread among bacteria and archaea, comprising phototrophs and chemolithoautotrophs. The SOX (sulfur-oxidation) system is a well-known sulfur oxidation pathway and is found in both photosynthetic and non-photosynthetic sulfur-oxidizing bacteria. Green sulfur bacteria and purple sulfur bacteria carry out anoxygenic photosynthesis with reduced sulfur compounds such as sulfide and elemental sulfur, as well as thiosulfate (in some species with the SOX system), as the electron donor for photoautotrophic growth. In some chemolithoautotrophic sulfur oxidizers (such as Thiobacillus denitrificans), it has been suggested that dissimilatory sulfur reduction enzymes operate in the reverse direction, forming a sulfur oxidation pathway from sulfite to APS and then to sulfate.

## Modules complete in this genome
* Cysteine biosynthesis, serine => cysteine (M00021)
